A KEGG organism pathway
Organism: Calliphora vicina (urban bluebottle blowfly) (Eukaryotes > Animals > Insects > Diptera)
Derived from the reference map by orthology, which does not show that the pathway is active here.
Only part of this genome's gene assignments is listed here.

Interactions and regulation (reference wiring, genes placed by orthology):
- Pex1 is linked to Pex6 (relation type not given).
- Pex7 is linked to Pex5 (relation type not given).
- Pex5 is linked to Pex14 (relation type not given).
- Pex13 is linked to Pex14 (relation type not given).

Genes:
- Idh (135955870): isocitrate dehydrogenase [K00031; EC 1.1.1.42]
- 135949150: xanthine dehydrogenase/oxidase [K00106; EC 1.17.1.4, 1.17.3.2]
- AOX1 (135949151): xanthine dehydrogenase/oxidase [K00106; EC 1.17.1.4, 1.17.3.2]
- ry (135963419): xanthine dehydrogenase/oxidase [K00106; EC 1.17.1.4, 1.17.3.2]
- 135961888: probable peroxisomal acyl-coenzyme A oxidase 1 [K00232; EC 1.3.3.6]
- ACOX1 (135962410): probable peroxisomal acyl-coenzyme A oxidase 1 [K00232; EC 1.3.3.6]
- Daao1 (135961895): D-aspartate oxidase [K00272; EC 1.4.3.1]
- Daao2 (135956658): D-amino-acid oxidase [K00273; EC 1.4.3.3]
- Sec61alpha (135952411): carnitine O-acetyltransferase [K00624; EC 2.3.1.7]
- Dhap-at (135954843): glyceronephosphate O-acyltransferase [K00649; EC 2.3.1.42]
- Agps (135960480): alkyldihydroxyacetonephosphate synthase [K00803; EC 2.5.1.26]
- Agxt (135956991): alanine-glyoxylate transaminase / serine-glyoxylate transaminase / serine-pyruvate transaminase [K00830; EC 2.6.1.44, 2.6.1.45, 2.6.1.51]
- Mvk (135959910): mevalonate kinase [K00869; EC 2.7.1.36]
- Hmgcl (135951765): hydroxymethylglutaryl-CoA lyase [K01640; EC 4.1.3.4]
- Amacr (135951659): alpha-methylacyl-CoA racemase [K01796; EC 5.1.99.4]
- 135953310: long-chain-fatty-acid---CoA ligase [K01897; EC 6.2.1.3]
- Acsl (135959660): long-chain-fatty-acid---CoA ligase [K01897; EC 6.2.1.3]
- Cat (135953103): catalase [K03781; EC 1.11.1.6]
- 135957232: catalase [K03781; EC 1.11.1.6]
- Sod2 (135961051): superoxide dismutase, Fe-Mn family [K04564; EC 1.15.1.1]
- Sodq (135949366): superoxide dismutase, Cu-Zn family [K04565; EC 1.15.1.1]
- Sod1 (135954760): superoxide dismutase, Cu-Zn family [K04565; EC 1.15.1.1]
- Sod3 (135960367): superoxide dismutase, Cu-Zn family [K04565; EC 1.15.1.1]
- ABCD (135962749): ATP-binding cassette, subfamily D (ALD), member 2 [K05676; EC 7.6.2.4]
- Pmp70 (135956322): ATP-binding cassette, subfamily D (ALD), member 3 [K05677; EC 7.6.2.4]
- CROT (135963829): carnitine O-octanoyltransferase [K05940; EC 2.3.1.137]
- Pex2 (135953645): peroxin-2 [K06664; EC 2.3.2.27, 2.3.2.36]
- ScpX (135949883): sterol carrier protein 2 [K08764; EC 2.3.1.176]
- Dhrs4 (135953836): dehydrogenase/reductase SDR family member 4 [K11147; EC 1.1.-.-]
- Prx5 (135949278): peroxiredoxin 5 [K11187; EC 1.11.1.24]
- Hao (135961749): (S)-2-hydroxy-acid oxidase [K11517; EC 1.1.3.15]
- Hacl (135960208): 2-hydroxyacyl-CoA lyase [K12261; EC 4.1.2.63]
- Mfe2 (135956262): (3R)-3-hydroxyacyl-CoA dehydrogenase / 3a,7a,12a-trihydroxy-5b-cholest-24-enoyl-CoA hydratase / enoyl-CoA hydratase 2 [K12405; EC 1.1.1.-, 4.2.1.107, 4.2.1.119]
- Pmvk (135961829): phosphomevalonate kinase [K13273; EC 2.7.4.2]
- Prx2 (135957190): peroxiredoxin 1 [K13279; EC 1.11.1.24]
- Pex16 (135955099): peroxin-16 [K13335]
- Pex3 (135954428): peroxin-3 [K13336]
- Pex19 (135951134): peroxin-19 [K13337]
- Pex1 (135955979): peroxin-1 [K13338; EC 3.6.4.-]
- Pex6 (135959655): peroxin-6 [K13339; EC 3.6.4.-]
- Pex7 (135953903): peroxin-7 [K13341]
- Pex5 (135956475): peroxin-5 [K13342]
- Pex14 (135955128): peroxin-14 [K13343]
- Pex13 (135960962): peroxin-13 [K13344]
- Pex12 (135951661): peroxin-12 [K13345]
- Pex10 (135953170): peroxin-10 [K13346; EC 2.3.2.27]
- 135955998: peroxisomal membrane protein 2 [K13347]
- 135953804: mpv17-like protein 2 [K13348]
- plh (135948917): Mpv17-like protein [K13349]
- 135954441: Mpv17-like protein [K13349]
- Pex11ab (135960147): peroxin-11B [K13352]
- Pex11c (135958587): peroxin-11C [K13353]
- PMP34 (135953388): solute carrier family 25 (peroxisomal adenine nucleotide transporter), member 17 [K13354]

The pathway described above: Peroxisome - Calliphora vicina (urban bluebottle blowfly)
KEGG pathway cvj04146
Class: Cellular Processes > Transport and catabolism
